A KEGG organism pathway
Organism: Nocardia otitidiscaviarum (Prokaryotes > Bacteria > Actinomycetota > Nocardia)
The steps and any description are KEGG's general ones. This genome's genes are matched to them by orthology.

Reaction sequence 1 (genes listed for only part of it):
1) GTP => Formamidopyrimidine nucleoside triphosphate. GTP + H2O <=> Formamidopyrimidine nucleoside triphosphate (R00428, EC 3.5.4.16). Catalysed by GTP cyclohydrolase IA: folE (FOH10_29210).
2) Formamidopyrimidine nucleoside triphosphate => 2,5-Diaminopyrimidine nucleoside triphosphate. Formamidopyrimidine nucleoside triphosphate + H2O <=> 2,5-Diaminopyrimidine nucleoside triphosphate + Formate (R05046, EC 3.5.4.16). Catalysed by GTP cyclohydrolase IA: folE.
3) 2,5-Diaminopyrimidine nucleoside triphosphate <=> 2,5-Diamino-6-(5'-triphosphoryl-3',4'-trihydroxy-2'-oxopentyl)-amino-4-oxopyrimidine (R05048, EC 3.5.4.16). Catalysed by GTP cyclohydrolase IA: folE.
4) 2,5-Diamino-6-(5'-triphosphoryl-3',4'-trihydroxy-2'-oxopentyl)-amino-4-oxopyrimidine => 7,8-Dihydroneopterin 3'-triphosphate. 7,8-Dihydroneopterin 3'-triphosphate + H2O <=> 2,5-Diamino-6-(5'-triphosphoryl-3',4'-trihydroxy-2'-oxopentyl)-amino-4-oxopyrimidine (R04639, EC 3.5.4.16). Catalysed by GTP cyclohydrolase IA: folE.
5) 7,8-Dihydroneopterin 3'-triphosphate => Dihydroneopterin phosphate. Reaction R04638. No gene is listed for this step.
6) Dihydroneopterin phosphate => 7,8-Dihydroneopterin. Reaction R04621. No gene is listed for this step.
* Alternative to steps 5-6: 7,8-Dihydroneopterin 3'-triphosphate => 7,8-Dihydroneopterin. 7,8-Dihydroneopterin 3'-triphosphate + 3 H2O <=> 7,8-Dihydroneopterin + 3 Orthophosphate (R04620, EC 3.1.3.1). Catalysed by alkaline phosphatase D: FOH10_08105, FOH10_17005, FOH10_17450.
7) 7,8-Dihydroneopterin => 6-(Hydroxymethyl)-7,8-dihydropterin. 7,8-Dihydroneopterin <=> Glycolaldehyde + 6-(Hydroxymethyl)-7,8-dihydropterin (R03504, EC 4.1.2.25). Catalysed by 7,8-dihydroneopterin aldolase/epimerase/oxygenase: folB (FOH10_29200).
8) 6-(Hydroxymethyl)-7,8-dihydropterin => 6-Hydroxymethyl-7,8-dihydropterin diphosphate. ATP + 6-(Hydroxymethyl)-7,8-dihydropterin <=> AMP + 6-Hydroxymethyl-7,8-dihydropterin diphosphate (R03503, EC 2.7.6.3). Catalysed by 2-amino-4-hydroxy-6-hydroxymethyldihydropteridine diphosphokinase: folK (FOH10_29195).
9) From the product of step 7: 6-(Hydroxymethyl)-7,8-dihydropterin => Dihydropteroate. 6-(Hydroxymethyl)-7,8-dihydropterin + 4-Aminobenzoate <=> Dihydropteroate + H2O (R03066, EC 2.5.1.15). Catalysed by dihydropteroate synthase: folP (FOH10_02945), folP (FOH10_29205).
10) From the product of step 8: 6-Hydroxymethyl-7,8-dihydropterin diphosphate => Dihydropteroate. 6-Hydroxymethyl-7,8-dihydropterin diphosphate + 4-Aminobenzoate <=> Diphosphate + Dihydropteroate (R03067, EC 2.5.1.15). Catalysed by dihydropteroate synthase: folP.
11) Dihydropteroate => Dihydrofolate. ATP + Dihydropteroate + L-Glutamate <=> ADP + Orthophosphate + Dihydrofolate (R02237, EC 6.3.2.12, 6.3.2.17). Catalysed by dihydrofolate synthase / folylpolyglutamate synthase: FOH10_22875.
12) Dihydrofolate <=> Tetrahydrofolate. Tetrahydrofolate + NAD+ <=> Dihydrofolate + NADH + H+ (R00936, EC 1.5.1.3). Catalysed by dihydrofolate reductase: FOH10_00950. Alternatively: Tetrahydrofolate + NADP+ <=> Dihydrofolate + NADPH + H+ (R00939, EC 1.5.1.3). Catalysed by dihydrofolate reductase: FOH10_00950.

Reaction sequence 2 (genes listed for only part of it):
1) GTP => (8S)-3',8-Cyclo-7,8-dihydroguanosine 5'-triphosphate. GTP + S-Adenosyl-L-methionine + Reduced acceptor <=> (8S)-3',8-Cyclo-7,8-dihydroguanosine 5'-triphosphate + 5'-Deoxyadenosine + L-Methionine + Acceptor (R09394, EC 4.1.99.22). Catalysed by GTP 3',8-cyclase: moaA (FOH10_22305).
2) (8S)-3',8-Cyclo-7,8-dihydroguanosine 5'-triphosphate => Precursor Z. (8S)-3',8-Cyclo-7,8-dihydroguanosine 5'-triphosphate + H2O <=> Precursor Z + Diphosphate (R11372, EC 4.6.1.17). Catalysed by cyclic pyranopterin monophosphate synthase: FOH10_22315.
3) Precursor Z => Molybdopterin. Precursor Z + 2 Thiocarboxy-[sulfur-carrier protein] <=> Molybdopterin + 2 Sulfur-carrier protein (R09395, EC 2.8.1.12). Catalysed by molybdopterin synthase catalytic subunit: FOH10_22320.
4) Molybdopterin => Adenylated molybdopterin. Reaction R09726. No gene is listed for this step.
5) Adenylated molybdopterin => Molybdoenzyme molybdenum cofactor. Adenylated molybdopterin + Molybdate <=> Molybdoenzyme molybdenum cofactor + AMP + H2O (R09735, EC 2.10.1.1). Catalysed by molybdopterin molybdotransferase: FOH10_01310, FOH10_22310.

Further reactions:
* GTP => 2,5-Diamino-6-(5-phospho-D-ribosylamino)pyrimidin-4(3H)-one. GTP + 4 H2O <=> Formate + 2,5-Diamino-6-(5-phospho-D-ribosylamino)pyrimidin-4(3H)-one + 2 Orthophosphate (R00425, EC 3.5.4.25). Catalysed by GTP cyclohydrolase II: FOH10_00500, ribA (FOH10_13070), FOH10_13080; 3,4-dihydroxy 2-butanone 4-phosphate synthase / GTP cyclohydrolase II: FOH10_17120, FOH10_22635.
* 7,8-Dihydroneopterin => 7,8-Dihydroxanthopterin. 7,8-Dihydroneopterin + Oxygen <=> 7,8-Dihydroxanthopterin + Formate + Glycolaldehyde (R11037, EC 1.13.11.81). Catalysed by 7,8-dihydroneopterin aldolase/epimerase/oxygenase: folB.
* 7,8-Dihydroneopterin <=> 7,8-Dihydromonapterin (R11073, EC 5.1.99.8). Catalysed by 7,8-dihydroneopterin aldolase/epimerase/oxygenase: folB.
* Dihydrofolate <=> Folate. Dihydrofolate + NAD+ <=> Folate + NADH + H+ (R02235, EC 1.5.1.3). Catalysed by dihydrofolate reductase: FOH10_00950.
* Folate => Tetrahydrofolate. Tetrahydrofolate + 2 NAD+ <=> Folate + 2 NADH + 2 H+ (R00937, EC 1.5.1.3). Catalysed by dihydrofolate reductase: FOH10_00950.
* Tetrahydrofolate <=> THF-L-glutamate. ATP + Tetrahydrofolate + L-Glutamate <=> ADP + Orthophosphate + THF-L-glutamate (R00942, EC 6.3.2.17). Catalysed by dihydrofolate synthase / folylpolyglutamate synthase: FOH10_22875.
* Folate => Tetrahydrofolate. Tetrahydrofolate + 2 NADP+ <=> Folate + 2 NADPH + 2 H+ (R00940, EC 1.5.1.3). Catalysed by dihydrofolate reductase: FOH10_00950.
* Dihydrofolate <=> Folate. Dihydrofolate + NADP+ <=> Folate + NADPH + H+ (R02236, EC 1.5.1.3). Catalysed by dihydrofolate reductase: FOH10_00950.
* Tetrahydrobiopterin => 4a-Hydroxytetrahydrobiopterin. L-Phenylalanine + Tetrahydrobiopterin + Oxygen <=> L-Tyrosine + 4a-Hydroxytetrahydrobiopterin (R07211, EC 1.14.16.1). Catalysed by phenylalanine-4-hydroxylase: FOH10_25850.
* 4a-Hydroxytetrahydrobiopterin => Dihydrobiopterin. 4a-Hydroxytetrahydrobiopterin <=> Dihydrobiopterin + H2O (R04734, EC 4.2.1.96). Catalysed by 4a-hydroxytetrahydrobiopterin dehydratase: FOH10_02805.
* 7,8-Dihydrobiopterin => Tetrahydrobiopterin. Tetrahydrobiopterin + NADP+ <=> 7,8-Dihydrobiopterin + NADPH + H+ (R11765, EC 1.5.1.3). Catalysed by dihydrofolate reductase: FOH10_00950.
* Chorismate => 4-Amino-4-deoxychorismate. Chorismate + L-Glutamine <=> 4-Amino-4-deoxychorismate + L-Glutamate (R01716, EC 2.6.1.85). Catalysed by para-aminobenzoate synthetase component II: FOH10_31375; para-aminobenzoate synthetase: pabB (FOH10_06420).
* 4-Amino-4-deoxychorismate => 4-Aminobenzoate. 4-Amino-4-deoxychorismate <=> 4-Aminobenzoate + Pyruvate (R05553, EC 4.1.3.38). Catalysed by 4-amino-4-deoxychorismate lyase: FOH10_28085.
* THF-polyglutamate <=> THF-polyglutamate. ATP + THF-polyglutamate(n) + L-Glutamate <=> ADP + Orthophosphate + THF-polyglutamate(n+1) (R04241, EC 6.3.2.17). Catalysed by dihydrofolate synthase / folylpolyglutamate synthase: FOH10_22875.

Compounds on the reference map, across all species:
GTP; Tetrahydrofolate; 5-Phospho-alpha-D-ribose 1-diphosphate; 4-Hydroxybenzoate; Chorismate; Glycolaldehyde; Dihydrobiopterin; Tetrahydrobiopterin; Dihydrofolate; Folate; 4-Aminobenzoate; Sepiapterin; Dihydropteroate; 5,6,7,8-Tetrahydromethanopterin; 6-(Hydroxymethyl)-7,8-dihydropterin; 2,5-Diamino-6-(5-phospho-D-ribosylamino)pyrimidin-4(3H)-one; Pyrimidodiazepine; 7,8-Dihydrobiopterin; THF-polyglutamate; 6-Pyruvoyltetrahydropterin; 6-Lactoyl-5,6,7,8-tetrahydropterin; 6-Hydroxymethyl-7,8-dihydropterin diphosphate; 7,8-Dihydroneopterin; 7,8-Dihydroneopterin 3'-triphosphate; Formamidopyrimidine nucleoside triphosphate; 2,5-Diaminopyrimidine nucleoside triphosphate; Molybdopterin; Dihydroneopterin phosphate; Neopterin; 7,8-Dihydromethanopterin; 2,5-Diamino-6-(5'-triphosphoryl-3',4'-trihydroxy-2'-oxopentyl)-amino-4-oxopyrimidine; Biopterin; THF-L-glutamate; 4-Amino-4-deoxychorismate; 4a-Hydroxytetrahydrobiopterin; 7-Cyano-7-carbaguanine; 7-Aminomethyl-7-carbaguanine; Molybdoenzyme molybdenum cofactor; Precursor Z; Tetrahydrosarcinapterin; Adenylated molybdopterin; Guanylyl molybdenum cofactor; 6-Carboxy-5,6,7,8-tetrahydropterin; 7-Carboxy-7-carbaguanine; L-threo-Tetrahydrobiopterin; 4-(beta-D-Ribofuranosyl)aniline 5'-phosphate; N-[(7,8-Dihydropterin-6-yl)methyl]-4-(beta-D-ribofuranosyl)aniline 5'-phosphate; 7,8-Dihydroneopterin 2'-phosphate; 7,8-Dihydroneopterin 2',3'-cyclic phosphate; 5,6,7,8-Tetrahydromonapterin; 7,8-Dihydromonapterin; 7,8-Dihydroxanthopterin; 7,8-Dihydromonapterin 3'-triphosphate; 4-(beta-D-Ribofuranosyl)phenol 5'-phosphate; (8S)-3',8-Cyclo-7,8-dihydroguanosine 5'-triphosphate; Cytidylyl molybdenum cofactor; Thio-molybdenum cofactor; 6-(1'-Hydroxy-2'-oxopropyl)-tetrahydropterin

Name of this pathway: Folate biosynthesis - Nocardia otitidiscaviarum
KEGG pathway nod00790
Class: Metabolism > Metabolism of cofactors and vitamins

Modules complete in this genome:
* Tetrahydrofolate biosynthesis, GTP => THF (M00126)

Related pathways:
* Purine metabolism; Benzoate degradation; Phenylalanine, tyrosine and tryptophan biosynthesis; One carbon pool by folate; Methane metabolism
